Type IX secretion/gliding motility system in Solitalea canadensis DSM 3403

Genome GCF_000242635.2 (Bacteroidota); 14 of 17 orthologous groups present.

- PorK, Type IX secretion system/gliding motility periplasmic component PorK/GldK, forms PorK-PorN ring (COG6063): SOLCA_RS16275 (WP_014681553.1, 422 aa)
- PorL, Type IX secretion system/gliding motility motor stator component PorL/GldL (COG6064): SOLCA_RS16270 (WP_014681552.1, 264 aa)
- PorM, Type IX secretion system/gliding motility motor rotor component PorM/GldM (COG6065): SOLCA_RS16265 (WP_014681551.1, 509 aa)
- PorN, Type IX secretion system/gliding motility periplasmic component PorN/GldN, forms PorK-PorN ring (COG6066): SOLCA_RS16260 (WP_014681550.1, 341 aa)
- PorP, Outer membrane porin, includes type IX secretion system component PorP/SprF (COG6067): SOLCA_RS00265 (WP_014678437.1, 334 aa), SOLCA_RS03770 (WP_014679120.1, 307 aa), SOLCA_RS04700 (WP_014679301.1, 334 aa), SOLCA_RS05385 (WP_014679438.1, 325 aa), SOLCA_RS07320 (WP_014679804.1, 305 aa), SOLCA_RS11565 (WP_014680634.1, 324 aa), SOLCA_RS11590 (WP_014680639.1, 324 aa), SOLCA_RS12830 (WP_014680884.1, 298 aa), SOLCA_RS13030 (WP_014680924.1, 303 aa), SOLCA_RS14785 (WP_014681274.1, 322 aa), SOLCA_RS22180 (WP_014679482.1, 596 aa)
- PorT, Type IX secretion system outer membrane porin PorT/SprT, contains beta-barrel domain (COG6069): SOLCA_RS02705 (WP_014678912.1, 246 aa), SOLCA_RS04045 (WP_014679172.1, 223 aa), SOLCA_RS06395 (WP_014679630.1, 216 aa), SOLCA_RS12735 (WP_014680865.1, 209 aa), SOLCA_RS13670 (WP_014681048.1, 270 aa), SOLCA_RS13915 (WP_014681100.1, 217 aa), SOLCA_RS16090 (WP_014681519.1, 208 aa), SOLCA_RS16700 (WP_014681638.1, 198 aa), SOLCA_RS16715 (WP_014681642.1, 211 aa), SOLCA_RS19855 (WP_014682266.1, 232 aa), SOLCA_RS22415 (WP_014680864.1, 191 aa)
- PorV, Type IX secretion system outer membrane component PorV/LptO (COG6071): SOLCA_RS20920 (WP_014682481.1, 390 aa)
- PorW, Type IX secretion system component PorW/SprE, contains TPR repeats (COG6072): SOLCA_RS16170 (WP_042479989.1, 869 aa)
- Plug, Type IX secretion system periplasmic plug component (COG6074): SOLCA_RS11505 (WP_014680622.1, 433 aa)
- PorX, Response regulator PorX of type IX secretion system, combines REC and PglZ domains (COG6076): SOLCA_RS20030 (WP_014682300.1, 516 aa)
- SprA, Type IX secretion system outer membrane translocon component Sov/SprA (COG6073): SOLCA_RS21315 (WP_042480346.1, 2348 aa)
- SprB, Cell surface protein, contains SprB repeat of type IX secretion system (COG6075): SOLCA_RS10465 (WP_014680419.1, 647 aa), SOLCA_RS10510 (WP_157604552.1, 1248 aa), SOLCA_RS13035 (WP_014680925.1, 3126 aa), SOLCA_RS17140 (WP_014681727.1, 2242 aa), SOLCA_RS23160 (WP_169313288.1, 6009 aa)
- CTD-A, Type IX system secreted protein, contains C-terminal sorting domain type A (COG6083): SOLCA_RS05845 (WP_014679528.1, 178 aa), SOLCA_RS10345 (WP_169313286.1, 478 aa), SOLCA_RS10465 (WP_014680419.1, 647 aa), SOLCA_RS15425 (WP_014681393.1, 526 aa), SOLCA_RS15460 (WP_014681400.1, 1247 aa), SOLCA_RS22030 (WP_014678453.1, 1799 aa), SOLCA_RS22085 (WP_014678902.1, 190 aa), SOLCA_RS22385 (WP_014680661.1, 1968 aa)
- CTD-B, Type IX system secreted protein, contains C-terminal sorting domain type B (COG6085): SOLCA_RS02940 (WP_014678959.1, 5458 aa), SOLCA_RS03600 (WP_014679089.1, 7558 aa), SOLCA_RS03605 (WP_014679090.1, 1715 aa), SOLCA_RS03775 (WP_157604507.1, 759 aa), SOLCA_RS07315 (WP_042479485.1, 1298 aa), SOLCA_RS11570 (WP_014680635.1, 1975 aa), SOLCA_RS11575 (WP_042479705.1, 929 aa), SOLCA_RS11580 (WP_014680637.1, 983 aa), SOLCA_RS12825 (WP_014680883.1, 670 aa), SOLCA_RS13035 (WP_014680925.1, 3126 aa), SOLCA_RS14790 (WP_042479895.1, 2246 aa), SOLCA_RS22025 (WP_014678436.1, 3113 aa), SOLCA_RS22155 (WP_014679437.1, 404 aa), SOLCA_RS22175 (WP_169313280.1, 840 aa), SOLCA_RS22380 (WP_014680640.1, 523 aa), SOLCA_RS22510 (WP_014681723.1, 567 aa), SOLCA_RS23160 (WP_169313288.1, 6009 aa), SOLCA_RS23790 (WP_014681211.1, 684 aa)
Not found in this genome: PorQ (COG6068), PorU (COG6070), CTD-C (COG6086)
